A KEGG organism pathway
Organism: Streptococcus oralis (Prokaryotes > Bacteria > Bacilli > Streptococcus)
Projected from a reference pathway through KEGG orthologs, so not all of it need apply to this organism.

[Genes]
- nth (SOR_1289): endonuclease III (DNA repair), DNA-(apurinic or apyrimidinic site) lyase [K10773; EC 3.2.2.-, 4.2.99.18]
- SOR_0983: uracil-DNA glycosylase [K03648; EC 3.2.2.27]
- SOR_0947: A/G-specific adenine glycosylase, putative [K03575; EC 3.2.2.31]
- SOR_1179: formamidopyrimidine-DNA glycosylase [K10563; EC 3.2.2.23, 4.2.99.18]
- tag (SOR_1810): DNA-3-methyladenine glycosylase I [K01246; EC 3.2.2.20]
- exoA (SOR_0463): exodeoxyribonuclease III [K01142; EC 3.1.11.2]
- polI (SOR_1940): DNA-directed DNA polymerase [K02335; EC 2.7.7.7]
- recJ (SOR_1482): single-stranded DNA-specific exonuclease [K07462; EC 3.1.-.-]
- ligA (SOR_0958): DNA ligase, NAD-dependent [K01972; EC 6.5.1.2]

This pathway is Base excision repair - Streptococcus oralis.
KEGG pathway sor03410
Class: Genetic Information Processing > Replication and repair
